Organism: Burkholderia plantarii. Proteins placed by automatic annotation (unreviewed entries).

Sub-pathway: L-glutamate 5-semialdehyde from L-glutamate
Step 1 of 2: glutamate 5-kinase (EC 2.7.2.11). Genes: proB (BGL_1c04740, A0A0B6RVB2)
  L-glutamate + ATP = L-glutamyl 5-phosphate + ADP [RHEA:14877]
Step 2 of 2: glutamate-5-semialdehyde dehydrogenase (EC 1.2.1.41). Genes: proA (BGL_1c05340, A0A0B6RVG8)
  L-glutamate 5-semialdehyde + phosphate + NADP(+) = L-glutamyl 5-phosphate + NADPH + H(+) [RHEA:19541]

Sub-pathway: L-proline from L-glutamate 5-semialdehyde
Step 1 of 1: pyrroline-5-carboxylate reductase (EC 1.5.1.2). Genes: proC (BGL_1c05990, A0A0B6RVN8)
  L-proline + NAD(+) = (S)-1-pyrroline-5-carboxylate + NADH + 2 H(+) [RHEA:14105]
  L-proline + NADP(+) = (S)-1-pyrroline-5-carboxylate + NADPH + 2 H(+) [RHEA:14109]

Pathway: L-proline biosynthesis (amino-acid biosynthesis) in Burkholderia plantarii.
